Solute transport > primary active transport > V-type ATPase complex > peripheral V1 subcomplex > subunit E
Aquilegia oxysepala, MapMan bin assignment (PLAZA 5.0)

Identifier: 24.1.1.2.5
Parent bin: Solute transport > primary active transport > V-type ATPase complex > peripheral V1 subcomplex

Genes assigned to this bin (1):
- Aqoxy7G00217
